# Steroid degradation - Rhodococcus opacus PD630
KEGG pathway roa00984
Organism: Rhodococcus opacus PD630 (Prokaryotes > Bacteria > Actinomycetota > Rhodococcus)
Derived from the reference map by orthology, which does not show that the pathway is active here.
Class: Metabolism > Xenobiotics biodegradation and metabolism

[Reactions]
Cholesterol => Cholest-4-en-3-one. Cholesterol + Oxygen <=> Cholest-4-en-3-one + Hydrogen peroxide (R01459, EC 1.1.3.6). Catalysed by cholesterol oxidase: Pd630_LPD00228, Pd630_LPD00748, Pd630_LPD02851.
Cholest-4-en-3-one => Delta4-Dafachronic acid. Cholest-4-en-3-one + 6 Reduced ferredoxin + 6 H+ + 3 Oxygen <=> Delta4-Dafachronic acid + 6 Oxidized ferredoxin + 4 H2O (R11357, EC 1.14.15.29). Catalysed by cholest-4-en-3-one 26-monooxygenase: Pd630_LPD01173, Pd630_LPD01185.
Androstenedione => Androsta-1,4-diene-3,17-dione. Androstenedione + Acceptor <=> Androsta-1,4-diene-3,17-dione + Reduced acceptor (R09884, EC 1.3.99.4). Catalysed by 3-oxosteroid 1-dehydrogenase: Pd630_LPD00983, Pd630_LPD02417, Pd630_LPD02437, Pd630_LPD06709.
Androsta-1,4-diene-3,17-dione => 9alpha-Hydroxyandrosta-1,4-diene-3,17-dione. Androsta-1,4-diene-3,17-dione + 2 Reduced ferredoxin + 2 H+ + Oxygen <=> 9alpha-Hydroxyandrosta-1,4-diene-3,17-dione + 2 Oxidized ferredoxin + H2O (R09860, EC 1.14.15.30). Catalysed by 3-ketosteroid 9alpha-monooxygenase subunit A: Pd630_LPD00990, Pd630_LPD02435, Pd630_LPD06716; 3-ketosteroid 9alpha-monooxygenase subunit B: Pd630_LPD02458, Pd630_LPD02696.
3-Hydroxy-9,10-secoandrosta-1,3,5(10)-triene-9,17-dione => 3,4-Dihydroxy-9,10-secoandrosta-1,3,5(10)-triene-9,17-dione. 3-Hydroxy-9,10-secoandrosta-1,3,5(10)-triene-9,17-dione + Reduced FMN + Oxygen <=> 3,4-Dihydroxy-9,10-secoandrosta-1,3,5(10)-triene-9,17-dione + FMN + H2O (R09819, EC 1.14.14.12). Catalysed by 3-hydroxy-9,10-secoandrosta-1,3,5(10)-triene-9,17-dione monooxygenase: Pd630_LPD00991, Pd630_LPD01585, Pd630_LPD02421, Pd630_LPD02436, Pd630_LPD06715; 3-hydroxy-9,10-secoandrosta-1,3,5(10)-triene-9,17-dione monooxygenase reductase component: Pd630_LPD00994, Pd630_LPD02415, Pd630_LPD05814, Pd630_LPD06710, Pd630_LPD07637, Pd630_LPD07648, Pd630_LPD09008, Pd630_LPD13044.
3,4-Dihydroxy-9,10-secoandrosta-1,3,5(10)-triene-9,17-dione => 3-Hydroxy-5,9,17-trioxo-4,5:9,10-disecoandrosta-1(10),2-dien-4-oate. 3,4-Dihydroxy-9,10-secoandrosta-1,3,5(10)-triene-9,17-dione + Oxygen <=> 3-Hydroxy-5,9,17-trioxo-4,5:9,10-disecoandrosta-1(10),2-dien-4-oate (R04597, EC 1.13.11.25). Catalysed by 3,4-dihydroxy-9,10-secoandrosta-1,3,5(10)-triene-9,17-dione 4,5-dioxygenase: Pd630_LPD00993, Pd630_LPD02422, Pd630_LPD06714.
3-Hydroxy-5,9,17-trioxo-4,5:9,10-disecoandrosta-1(10),2-dien-4-oate => 3-[(3aS,4S,7aS)-7a-Methyl-1,5-dioxo-octahydro-1H-inden-4-yl]propanoate. 3-Hydroxy-5,9,17-trioxo-4,5:9,10-disecoandrosta-1(10),2-dien-4-oate + H2O <=> 3-[(3aS,4S,7aS)-7a-Methyl-1,5-dioxo-octahydro-1H-inden-4-yl]propanoate + (2Z,4Z)-2-Hydroxyhexa-2,4-dienoate (R09883, EC 3.7.1.17). Catalysed by 4,5:9,10-diseco-3-hydroxy-5,9,17-trioxoandrosta-1(10),2-diene-4-oate hydrolase: Pd630_LPD00992.
3-[(3aS,4S,7aS)-7a-Methyl-1,5-dioxo-octahydro-1H-inden-4-yl]propanoate => 3-[(3aS,4S,7aS)-7a-Methyl-1,5-dioxo-octahydro-1H-inden-4-yl]propanoyl-CoA. ATP + 3-[(3aS,4S,7aS)-7a-Methyl-1,5-dioxo-octahydro-1H-inden-4-yl]propanoate + CoA <=> AMP + Diphosphate + 3-[(3aS,4S,7aS)-7a-Methyl-1,5-dioxo-octahydro-1H-inden-4-yl]propanoyl-CoA (R10769, EC 6.2.1.41). Catalysed by HIP---CoA ligase: Pd630_LPD01072.
Cholest-4-en-3-one => (25R)-3-Oxocholest-4-en-26-oate. Cholest-4-en-3-one + 6 Reduced [2Fe-2S] ferredoxin + 3 Oxygen <=> (25R)-3-Oxocholest-4-en-26-oate + 6 Oxidized [2Fe-2S] ferredoxin + 4 H2O (R11361, EC 1.14.15.28). Catalysed by cholest-4-en-3-one 26-monooxygenase: Pd630_LPD01065.
5-Androstene-3,17-dione <=> Androstenedione (R09955, EC 5.3.3.1). Catalysed by steroid Delta-isomerase: Pd630_LPD01187, Pd630_LPD08001.
